2707299.3 (emmamglass/ProbioticsAndWomensHealth): genome-scale metabolic model of Adlercreutzia hattorii
File 2707299.3.sbml in the GitHub repository emmamglass/ProbioticsAndWomensHealth.

The model has 888 reactions, 998 metabolites and 771 genes. Metabolites by compartment: cytosol 951, extracellular 47.
The model file names no subsystems; reactions are grouped by the subsystem or pathway that their identifiers have in BiGG, VMH, KEGG or MetaCyc, so a group may be only a fragment of its pathway.

Subsystems (reactions, genes):
- Reactions with no subsystem: 83, 99
- Purine metabolism: 72, 80
- Exchange and demand reactions: 48, 0
- Transport: 43, 0
- Pyrimidine metabolism: 39, 37
- Fatty acid biosynthesis: 35, 13
- Arginine and proline metabolism: 26, 40
- Metabolism of xenobiotics by cytochrome P450: 19, 1
- Cysteine and methionine metabolism: 18, 27
- Glycine, serine and threonine metabolism: 17, 21
- Ubiquinone and other terpenoid-quinone biosynthesis: 16, 18
- Valine, leucine and isoleucine biosynthesis: 16, 9
- Nicotinate and nicotinamide metabolism: 16, 14
- Glycolysis / Gluconeogenesis: 15, 30
- Pantothenate and CoA biosynthesis: 14, 14
- Valine, leucine and isoleucine degradation: 14, 11
- Porphyrin and chlorophyll metabolism: 14, 15
- Histidine metabolism: 13, 14
- Phenylalanine, tyrosine and tryptophan biosynthesis: 13, 17
- Lysine biosynthesis: 13, 22
- Alanine, aspartate and glutamate metabolism: 12, 22
- Folate biosynthesis: 12, 13
- Amino sugar and nucleotide sugar metabolism: 12, 15
- Phenylalanine metabolism: 11, 31
- Fatty acid elongation: 11, 2
- Pentose phosphate pathway: 11, 12
- Vitamin B6 metabolism: 11, 5
- One carbon pool by folate: 10, 12
- Terpenoid backbone biosynthesis: 10, 8
- Pyruvate metabolism: 9, 11
- Methane metabolism: 9, 11
- Thiamine metabolism: 9, 10
- Citrate cycle (TCA cycle): 8, 38
- Sulfur metabolism: 8, 56
- Fatty Acid Degradation: 8, 10
- Riboflavin metabolism: 8, 7
- Glycerophospholipid metabolism: 8, 11
- Glycerolipid metabolism: 7, 10
- Butanoate metabolism: 7, 4
- Nitrogen metabolism: 6, 18
- Peptidoglycan biosynthesis: 6, 10
- Drug metabolism - other enzymes: 6, 8
- Glutathione metabolism: 6, 6
- Pentose and glucuronate interconversions: 6, 6
- Glucosinolate biosynthesis: 6, 1
- Tryptophan metabolism: 5, 6
- beta-Alanine metabolism: 5, 9
- Fructose and mannose metabolism: 5, 5
- Galactose metabolism: 5, 6
- Propanoate metabolism: 5, 11
- D-Glutamine and D-glutamate metabolism: 4, 5
- Limonene and pinene degradation: 4, 9
- Benzoate degradation: 4, 5
- Selenocompound metabolism: 4, 17
- Chloroalkane and chloroalkene degradation: 4, 5
- Primary bile acid biosynthesis: 4, 1
- Aminobenzoate degradation: 3, 5
- Biosynthesis of unsaturated fatty acids: 3, 4
- Caprolactam degradation: 3, 8
- fatty acid beta-oxidation II (peroxisome): 3, 7
- D-Alanine metabolism: 3, 7
- phytyl diphosphate biosynthesis: 3, 1
- Biotin metabolism: 3, 3
- Styrene degradation: 2, 4
- molybdenum cofactor biosynthesis: 2, 9
- Geraniol degradation: 2, 2
- Penicillin and cephalosporin biosynthesis: 2, 2
- Carbon fixation in photosynthetic organisms: 2, 3
- Lipopolysaccharide biosynthesis: 2, 2
- Ascorbate and aldarate metabolism: 2, 2
- Taurine and hypotaurine metabolism: 2, 3
- Aminoacyl-tRNA biosynthesis: 2, 3
- Glyoxylate and dicarboxylate metabolism: 2, 6
- Arachidonic acid metabolism: 2, 2
- Streptomycin biosynthesis: 2, 2
- Phosphonate and phosphinate metabolism: 2, 2
- Sphingolipid metabolism: 2, 2
- Cyanoamino acid metabolism: 2, 1
- pyoverdine I biosynthesis: 2, 0
- Carbon fixation pathways in prokaryotes: 1, 1
- cyanate degradation: 1, 3
- beta-alanine biosynthesis II: 1, 3
- Steroid degradation: 1, 1
- S-methyl-5'-thioadenosine degradation III: 1, 4
- Butirosin and neomycin biosynthesis: 1, 2
- Biosynthesis of ansamycins: 1, 2
- superpathway of seleno-compound metabolism: 1, 3
- Tyrosine metabolism: 1, 1
- N-Glycan biosynthesis: 1, 2
- unsaturated, even numbered fatty acid beta-oxidation: 1, 1
- glycerol degradation V: 1, 1
- Steroid hormone biosynthesis: 1, 1
- enterobacterial common antigen biosynthesis: 1, 1
- Tropane, piperidine and pyridine alkaloid biosynthesis: 1, 1
- lactose degradation II: 1, 1
- Drug metabolism - cytochrome P450: 1, 1
- iron reduction and absorption: 1, 0
- L-methionine biosynthesis IV (archaea): 1, 0
- nitrogen fixation II (flavodoxin): 1, 0
- L-lysine biosynthesis I: 1, 0
- nitrite-dependent anaerobic methane oxidation: 1, 0
- superpathway of phospholipid biosynthesis I (bacteria): 1, 0
- assimilatory sulfate reduction II: 1, 0
- nitrate reduction II (assimilatory): 1, 0

Biomass reaction Biomass Reaction: 0.4 Protein biosynthesis + 0.15 RNA transcription + 0.05 DNA replication + 0.05 Lipid + 0.2 Cofactor Pool + 20 H2O + 20 ATP => Biomass + 20 ADP + 20 Phosphate